Pyridoxal 5'-phosphate salvage in Kribbella amoyensis

Class: Cofactor metabolism. Proteins placed by automatic annotation (unreviewed entries).

Sub-pathway: pyridoxal 5'-phosphate from pyridoxine 5'-phosphate
Step 1 of 1: pyridoxal 5'-phosphate synthase (EC 1.4.3.5). Genes: pdxH (FB561_0267, A0A561BKC0)
  pyridoxine 5'-phosphate + O2 = pyridoxal 5'-phosphate + H2O2 [RHEA:15149]
  pyridoxamine 5'-phosphate + O2 + H2O = pyridoxal 5'-phosphate + H2O2 + NH4(+) [RHEA:15817]
